D-ribose degradation in Talaromyces islandicus

Class: Carbohydrate metabolism. Proteins placed by automatic annotation (unreviewed entries).

Sub-pathway: D-ribose 5-phosphate from beta-D-ribopyranose
Step 2 of 2: ribokinase (EC 2.7.1.15). Genes: PISL3812_04541 (A0A0U1LVV0)
  D-ribose + ATP = D-ribose 5-phosphate + ADP + H(+) [RHEA:13697]
